Target: Cfb
Organism: Rattus norvegicus (translated from human by orthology)
Evidence: text mining, prediction, high-throughput screens or automatic expansion of pathway diagrams; not curated as such by hand
Identifier: A0A8J8YKQ8

Text-mined or predicted regulation:
- A6HDD5 induces transcription of Cfb [ExTRI; PMID 19586889]
- Tp53 (Cellular tumor antigen p53) induces transcription of Cfb [ExTRI; PMID 18296503]
- Transcription factors without a cited paper, each regulates transcription of Cfb: A0A8I5ZMQ8, E2f4, Egr1, Ets1, Foxp1 [PAZAR, DoRothEA confidence D]; A6K7B1, Foxa1 [ENCODE-proximal]; Fos, Mitf [HOCOMOCO, PAZAR, DoRothEA confidence C]; Hnf4a [ENCODE-proximal, PAZAR, DoRothEA confidence D]